Organism: Punica granatum
Source: MapMan bin assignment (PLAZA 5.0)

Genes assigned to this bin (2):
- PGR083G0642
- PGR031G2800

MapMan bin: Protein biosynthesis > ribosome biogenesis > small ribosomal subunit (SSU) > SSU proteome > component RPS21
Identifier: 17.1.3.1.23
Parent bin: Protein biosynthesis > ribosome biogenesis > small ribosomal subunit (SSU) > SSU proteome
